Organism: Mus musculus

Inferred computationally, by protein orthology, from the curated human pathway; names of forms and residue numbers follow that pathway's proteins.

Steps (the source gives no order):

1. UBE2I (UBC9), PIAS1 SUMOylate FOXL2 with SUMO1
Equation: FOXL2 + 3 SUMO1:C93-UBE2I → 3 Ube2i + monoSUMO1-K25,K114,K150-FOXL2
Takes place in: nucleoplasm
Catalysed by: UBE2I,PIAS1, SUMO transferase activity
Where:
  SUMO1:C93-UBE2I = complex of UBE2I-G97-SUMO1, SUMO1-C93-UBE2I
  UBE2I-G97-SUMO1: with S-(glycyl)-L-cysteine (Cys-Gly) at 97
  SUMO1-C93-UBE2I: with S-(glycyl)-L-cysteine (Cys-Gly) at 93
  monoSUMO1-K25,K114,K150-FOXL2: with sumoylated lysine at 25, sumoylated lysine at 114, sumoylated lysine at 150
  UBE2I,PIAS1 = any of Pias1, SUMO1:C93-UBE2I
Evidence (PubMed): 22022399, 24390485, 19744555, 20209145
Follows, from another pathway: Transfer of SUMO1 from E1 to UBE2I (UBC9)

2. PIAS1 SUMOylates SP3 with SUMO1
Equation: SP3 + SUMO1:C93-UBE2I → Ube2i + monoSUMO1-K551-SP3
Takes place in: nucleoplasm
Catalysed by: Pias1, SUMO transferase activity
Where:
  monoSUMO1-K551-SP3: with sumoylated lysine at 551
Evidence (PubMed): 16781829, 12356736, 15494207, 15247228, 18374648, 18617891, 12419227, 25114211
Follows, from another pathway: Transfer of SUMO1 from E1 to UBE2I (UBC9)

3. PIAS1 SUMOylates SP3 with SUMO2
Equation: SP3 + 2 SUMO2:UBE2I → 2 Ube2i + polySUMO2-K551-SP3
Takes place in: nucleoplasm
Catalysed by: Pias1, SUMO transferase activity
Where:
  SUMO2:UBE2I = complex of UBE2I-G93-SUMO2, SUMO2-C93-UBE2I
  UBE2I-G93-SUMO2: with S-(glycyl)-L-cysteine (Cys-Gly) at 93
  SUMO2-C93-UBE2I: with S-(glycyl)-L-cysteine (Cys-Gly) at 93
  polySUMO2-K551-SP3: with sumoylated lysine at 551
Evidence (PubMed): 21098080, 12356736, 18374648, 26073453, 18617891, 24782567, 25114211

4. SUMOylation of TFAP2C with SUMO1
Equation: TFAP2C homodimer + 2 SUMO1:C93-UBE2I → 2 Ube2i + SUMO1:TFAP2C homodimer
Takes place in: nucleoplasm
Catalysed by: SUMO1:C93-UBE2I, SUMO transferase activity (active unit: Ube2i)
Where:
  TFAP2C homodimer = complex of 2 TFAP2C
  SUMO1:TFAP2C homodimer = complex of 2 monoSUMO1-K10-TFAP2C
  monoSUMO1-K10-TFAP2C: with sumoylated lysine at 10
Evidence (PubMed): 12072434
Follows, from another pathway: Transfer of SUMO1 from E1 to UBE2I (UBC9); AP-2 (TFAP2) transcription factors form homo- and heterodimers

5. PIAS1,2-1 SUMOylate HIC1 with SUMO1
Equation: HIC1 + SUMO1:C93-UBE2I → Ube2i + monoSUMO1-K333-HIC1
Takes place in: nucleoplasm
Catalysed by: Pias1,2-2, SUMO transferase activity
Where:
  monoSUMO1-K333-HIC1: with sumoylated lysine at 333
  Pias1,2-2 = any of Pias1, Piasx-alpha (Pias2)
Evidence (PubMed): 17283066, 20547755, 23417673, 27935866
Follows, from another pathway: Transfer of SUMO1 from E1 to UBE2I (UBC9)

6. Conjugation of SUMO1 to TP53BP1
Equation: SUMO1:C93-UBE2I + Tp53bp1 (Trp53bp1) → Ube2i + Tp53bp1 (Trp53bp1) {sumoylated lysine}
Takes place in: nucleoplasm
Catalysed by: PIAS4, SUMO transferase activity
Evidence (PubMed): 20016603, 25114211
Follows, from another pathway: Transfer of SUMO1 from E1 to UBE2I (UBC9)

7. PIAS3 SUMOylates MITF with SUMO1
Equation: MITF + 2 SUMO1:C93-UBE2I → 2 Ube2i + monoSUMO1-K289,423-MITF
Takes place in: nucleoplasm
Catalysed by: PIAS3, SUMO transferase activity
Where:
  monoSUMO1-K289,423-MITF: with sumoylated lysine at 289, sumoylated lysine at 423
Evidence (PubMed): 15507434
Follows, from another pathway: Transfer of SUMO1 from E1 to UBE2I (UBC9)

8. PIAS1,3,4 SUMOylate MTA1 with SUMO2,3
Equation: 2 UBE2I:SUMO2,UBE2I:SUMO3 + Mta1 → 2 Ube2i + polySUMO2,3-K509-MTA1
Takes place in: nucleoplasm
Catalysed by: PIAS1,3,4, SUMO transferase activity
Where:
  UBE2I:SUMO2,UBE2I:SUMO3 = any of SUMO2:UBE2I, SUMO3:UBE2I
  SUMO3:UBE2I = complex of UBE2I-G92-SUMO3, SUMO3-C93-UBE2I
  UBE2I-G92-SUMO3: with S-(glycyl)-L-cysteine (Cys-Gly) at 92
  SUMO3-C93-UBE2I: with S-(glycyl)-L-cysteine (Cys-Gly) at 93
  polySUMO2,3-K509-MTA1: with sumoylated lysine at 509
  PIAS1,3,4 = any of Pias1, PIAS3, PIAS4
Evidence (PubMed): 21965678

Members (15): Foxl2, Hic1, Mitf, Mta1, Pias1, Pias2, Pias3, Pias4, Sp3, Sumo1, Sumo2, Sumo3, Tfap2c, Trp53bp1, Ube2i

Name of the pathway: SUMOylation of transcription factors
Reactome R-MMU-3232118

Parent pathway: SUMO E3 ligases SUMOylate target proteins

Evidence (PubMed): 21892772, 18031228, 16095902, 19616654, 19107415, 15209380